Organism: Prochlorococcus marinus str. MIT 9211. Proteins placed by automatic annotation (unreviewed entries).

Other members. Genes: glgC (P9211_09931, A9BAR2)

Pathway: glycogen biosynthesis (glycan biosynthesis) in Prochlorococcus marinus str. MIT 9211.
